Organism: Ilumatobacter coccineus YM16-304, genome GCF_000348785.1 (Actinomycetota); 1 of 6 orthologous groups of one pathway present.

- RnfB, Na+-translocating ferredoxin:NAD+ oxidoreductase RNF, RnfB subunit (COG2878; EC 7.2.1.2): YM304_RS17000 (WP_015442951.1, 102 aa)
  2 reduced [2Fe-2S]-[ferredoxin] + Na(+)(in) + NAD(+) + H(+) = 2 oxidized [2Fe-2S]-[ferredoxin] + Na(+)(out) + NADH
Not found in this genome: RnfA (COG4657), RnfC (COG4656), RnfD (COG4658), RnfE (COG4660), RnfG (COG4659)

Pathway or system: Na+-translocating Fd:NADH oxidoreductase.
